One subsystem of EMBL GEMs Erwinia oleae DAPP PG531, a genome-scale metabolic model of Erwinia oleae DAPP PG531: 121 reactions and 59 genes.
The model file names no subsystems; reactions are grouped by the subsystem or pathway that their identifiers have in BiGG, VMH, KEGG or MetaCyc, so a group may be only a fragment of its pathway.

1. 3-oxoacyl-[acyl-carrier-protein] reductase (n-C4:0), EC 1.1.1.100
   Acetoacetyl-ACP + H+ + NADPH ⇌ (3R)-3-Hydroxyacyl-[acyl-carrier protein] + NADP+  (cytosol)
   Genes: WP_034914089.1 or WP_034917039.1 or WP_034945471.1 or WP_034947553.1

2. 3-hydroxyacyl-[acyl-carrier-protein] dehydratase (n-C4:0), EC 4.2.1.58
   (3R)-3-Hydroxyacyl-[acyl-carrier protein] → But-2-enoyl-[acyl-carrier protein] + H2O  (cytosol)
   Genes: WP_034913884.1 or WP_034946382.1 or WP_034946398.1 or WP_034949603.1 or WP_052118331.1

3. Enoyl-[acyl-carrier-protein] reductase (NADH) (n-C4:0), EC 2.3.1.-
   But-2-enoyl-[acyl-carrier protein] + H+ + NADH → Butyryl-ACP (n-C4:0ACP) + NAD+  (cytosol)

4. 3-oxoacyl-[acyl-carrier-protein] synthase (n-C6:0), EC 2.3.1.86
   Butyryl-ACP (n-C4:0ACP) + H+ + Malonyl-[acyl-carrier protein] → 3-Oxohexanoyl-[acyl-carrier protein] + Acyl carrier protein + CO2  (cytosol)
   Genes: WP_034914090.1 or WP_034943343.1 or WP_034944432.1 or WP_034946375.1

5. 3-oxoacyl-[acyl-carrier-protein] reductase (n-C6:0), EC 2.3.1.86
   3-Oxohexanoyl-[acyl-carrier protein] + H+ + NADPH ⇌ (R)-3-Hydroxyhexanoyl-[acyl-carrier protein] + NADP+  (cytosol)
   Genes: WP_034914089.1 or WP_034917039.1 or WP_034945471.1 or WP_034947553.1

6. 3-hydroxyacyl-[acyl-carrier-protein] dehydratase (n-C6:0), EC 4.2.1.59
   (R)-3-Hydroxyhexanoyl-[acyl-carrier protein] → H2O + Trans-Hex-2-enoyl-[acyl-carrier protein]  (cytosol)
   Genes: WP_034913884.1 or WP_034946382.1 or WP_034946398.1 or WP_034949603.1 or WP_052118331.1

7. Enoyl-[acyl-carrier-protein] reductase (NADH) (n-C6:0), EC 2.3.1.-
   H+ + NADH + Trans-Hex-2-enoyl-[acyl-carrier protein] → Hexanoyl-ACP (n-C6:0ACP) + NAD+  (cytosol)

8. 3-oxoacyl-[acyl-carrier-protein] synthase (n-C8:0), EC 2.3.1.86
   H+ + Hexanoyl-ACP (n-C6:0ACP) + Malonyl-[acyl-carrier protein] → 3-Oxooctanoyl-[acyl-carrier protein] + Acyl carrier protein + CO2  (cytosol)
   Genes: WP_034914090.1 or WP_034943343.1 or WP_034944432.1 or WP_034946375.1

9. 3-oxoacyl-[acyl-carrier-protein] reductase (n-C8:0), EC 2.3.1.86
   3-Oxooctanoyl-[acyl-carrier protein] + H+ + NADPH ⇌ (R)-3-Hydroxyoctanoyl-[acyl-carrier protein] + NADP+  (cytosol)
   Genes: WP_034914089.1 or WP_034917039.1 or WP_034945471.1 or WP_034947553.1

10. 3-hydroxyacyl-[acyl-carrier-protein] dehydratase (n-C8:0), EC 4.2.1.59
   (R)-3-Hydroxyoctanoyl-[acyl-carrier protein] → H2O + Trans-Oct-2-enoyl-[acyl-carrier protein]  (cytosol)
   Genes: WP_034913884.1 or WP_034946382.1 or WP_034946398.1 or WP_034949603.1 or WP_052118331.1

11. Enoyl-[acyl-carrier-protein] reductase (NADH) (n-C8:0), EC 2.3.1.-
   H+ + NADH + Trans-Oct-2-enoyl-[acyl-carrier protein] → NAD+ + Octanoyl-ACP (n-C8:0ACP)  (cytosol)

12. 3-oxoacyl-[acyl-carrier-protein] synthase (n-C10:0), EC 2.3.1.86
   H+ + Malonyl-[acyl-carrier protein] + Octanoyl-ACP (n-C8:0ACP) → 3-Oxodecanoyl-[acyl-carrier protein] + Acyl carrier protein + CO2  (cytosol)
   Genes: WP_034914090.1 or WP_034943343.1 or WP_034944432.1 or WP_034946375.1

13. 3-oxoacyl-[acyl-carrier-protein] reductase (n-C10:0), EC 2.3.1.86
   3-Oxodecanoyl-[acyl-carrier protein] + H+ + NADPH ⇌ (R)-3-Hydroxydecanoyl-[acyl-carrier protein] + NADP+  (cytosol)
   Genes: WP_034914089.1 or WP_034917039.1 or WP_034945471.1 or WP_034947553.1

14. 3-hydroxyacyl-[acyl-carrier-protein] dehydratase (n-C10:0), EC 4.2.1.59
   (R)-3-Hydroxydecanoyl-[acyl-carrier protein] → H2O + Trans-Dec-2-enoyl-[acyl-carrier protein]  (cytosol)
   Genes: WP_034913884.1 or WP_034946382.1 or WP_034946398.1 or WP_034949603.1 or WP_052118331.1

15. Trans-2-decenoyl-ACP isomerase
   Trans-Dec-2-enoyl-[acyl-carrier protein] ⇌ Cis-dec-3-enoyl-[acyl-carrier protein] (n-C10:1)  (cytosol)
   Genes: WP_034913884.1 or WP_034946382.1 or WP_034946398.1

16. 3-oxoacyl-[acyl-carrier-protein] synthase (n-C12:1), EC 2.3.1.41
   Cis-dec-3-enoyl-[acyl-carrier protein] (n-C10:1) + H+ + Malonyl-[acyl-carrier protein] → 3-oxo-cis-dodec-5-enoyl-[acyl-carrier protein] + Acyl carrier protein + CO2  (cytosol)
   Genes: WP_034943343.1 or WP_034944432.1 or WP_034946375.1

17. 3-oxoacyl-[acyl-carrier-protein] reductase (n-C12:1), EC 1.1.1.100
   3-oxo-cis-dodec-5-enoyl-[acyl-carrier protein] + H+ + NADPH → (R)-3-hydroxy-cis-dodec-5-enoyl-[acyl-carrier protein] + NADP+  (cytosol)
   Genes: WP_034914089.1 or WP_034917039.1 or WP_034945471.1 or WP_034947553.1

18. 3-hydroxyacyl-[acyl-carrier-protein] dehydratase (n-C12:1), EC 4.2.1.61
   (R)-3-hydroxy-cis-dodec-5-enoyl-[acyl-carrier protein] → H2O + Trans-3-cis-5-dodecenoyl-[acyl-carrier protein]  (cytosol)
   Genes: WP_034913884.1 or WP_034946382.1 or WP_034946398.1 or WP_034949603.1 or WP_052118331.1

19. Enoyl-[acyl-carrier-protein] reductase (NADH) (n-C12:1), EC 1.3.1.9
   H+ + NADH + Trans-3-cis-5-dodecenoyl-[acyl-carrier protein] → Cis-dodec-5-enoyl-[acyl-carrier protein] (n-C12:1) + NAD+  (cytosol)

20. 3-oxoacyl-[acyl-carrier-protein] synthase (n-C14:1), EC 2.3.1.41
   Cis-dodec-5-enoyl-[acyl-carrier protein] (n-C12:1) + H+ + Malonyl-[acyl-carrier protein] → 3-oxo-cis-myristol-7-eoyl-[acyl-carrier protein] + Acyl carrier protein + CO2  (cytosol)
   Genes: WP_034943343.1 or WP_034944432.1 or WP_034946375.1

21. 3-oxoacyl-[acyl-carrier-protein] reductase (n-C14:1), EC 1.1.1.100
   3-oxo-cis-myristol-7-eoyl-[acyl-carrier protein] + H+ + NADPH → (R)-3-hydroxy-cis-myristol-7-eoyl-[acyl-carrier protein] + NADP+  (cytosol)
   Genes: WP_034914089.1 or WP_034917039.1 or WP_034945471.1 or WP_034947553.1

22. 3-hydroxyacyl-[acyl-carrier-protein] dehydratase (n-C14:1), EC 4.2.1.61
   (R)-3-hydroxy-cis-myristol-7-eoyl-[acyl-carrier protein] → H2O + Trans-3-cis-7-myristoleoyl-[acyl-carrier protein]  (cytosol)
   Genes: WP_034913884.1 or WP_034946382.1 or WP_034946398.1 or WP_034949603.1 or WP_052118331.1

23. Enoyl-[acyl-carrier-protein] reductase (NADH) (n-C14:1), EC 1.3.1.9
   H+ + NADH + Trans-3-cis-7-myristoleoyl-[acyl-carrier protein] → NAD+ + Cis-tetradec-7-enoyl-[acyl-carrier protein] (n-C14:1)  (cytosol)

24. 3-oxoacyl-[acyl-carrier-protein] synthase (n-C16:1), EC 2.3.1.41
   H+ + Malonyl-[acyl-carrier protein] + Cis-tetradec-7-enoyl-[acyl-carrier protein] (n-C14:1) → 3-oxo-cis-palm-9-eoyl-[acyl-carrier protein] + Acyl carrier protein + CO2  (cytosol)
   Genes: WP_034943343.1 or WP_034944432.1 or WP_034946375.1

25. 3-oxoacyl-[acyl-carrier-protein] reductase (n-C16:1), EC 1.1.1.100
   3-oxo-cis-palm-9-eoyl-[acyl-carrier protein] + H+ + NADPH → (R)-3-hydroxy-cis-palm-9-eoyl-[acyl-carrier protein] + NADP+  (cytosol)
   Genes: WP_034914089.1 or WP_034917039.1 or WP_034945471.1 or WP_034947553.1

26. 3-hydroxyacyl-[acyl-carrier-protein] dehydratase (n-C16:1), EC 4.2.1.61
   (R)-3-hydroxy-cis-palm-9-eoyl-[acyl-carrier protein] → H2O + Trans-3-cis-9-palmitoleoyl-[acyl-carrier protein]  (cytosol)
   Genes: WP_034913884.1 or WP_034946382.1 or WP_034946398.1 or WP_034949603.1 or WP_052118331.1

27. Enoyl-[acyl-carrier-protein] reductase (NADH) (n-C16:1), EC 1.3.1.9
   H+ + NADH + Trans-3-cis-9-palmitoleoyl-[acyl-carrier protein] → Cis-hexadec-9-enoyl-[acyl-carrier protein] (n-C16:1) + NAD+  (cytosol)

28. 3-oxoacyl-[acyl-carrier-protein] synthase (n-C18:1), EC 2.3.1.179
   H+ + Cis-hexadec-9-enoyl-[acyl-carrier protein] (n-C16:1) + Malonyl-[acyl-carrier protein] → 3-oxo-cis-vacc-11-enoyl-[acyl-carrier protein] + Acyl carrier protein + CO2  (cytosol)
   Genes: WP_034914090.1 or WP_034943343.1 or WP_034946375.1

29. 3-oxoacyl-[acyl-carrier-protein] reductase (n-C18:1), EC 1.1.1.100
   3-oxo-cis-vacc-11-enoyl-[acyl-carrier protein] + H+ + NADPH → (R)-3-hydroxy-cis-vacc-11-enoyl-[acyl-carrier protein] + NADP+  (cytosol)
   Genes: WP_034914089.1 or WP_034917039.1 or WP_034945471.1 or WP_034947553.1

30. 3-hydroxyacyl-[acyl-carrier-protein] dehydratase (n-C18:1), EC 4.2.1.61
   (R)-3-hydroxy-cis-vacc-11-enoyl-[acyl-carrier protein] → H2O + Trans-3-cis-11-vacceoyl-[acyl-carrier protein]  (cytosol)
   Genes: WP_034913884.1 or WP_034946382.1 or WP_034946398.1 or WP_034949603.1 or WP_052118331.1

31. Enoyl-[acyl-carrier-protein] reductase (NADH) (n-C18:1), EC 1.3.1.9
   H+ + NADH + Trans-3-cis-11-vacceoyl-[acyl-carrier protein] → NAD+ + Cis-octadec-11-enoyl-[acyl-carrier protein] (n-C18:1)  (cytosol)

32. Acyl-[acyl-carrier-protein] synthetase (n-C14:0), EC 6.2.1.20
   Acyl carrier protein + ATP + Tetradecanoate (n-C14:0) → AMP + Myristoyl-ACP (n-C14:0ACP) + Diphosphate  (cytosol)
   Genes: WP_034946809.1 or (WP_004157115.1 and WP_034946809.1)

33. 3-oxoacyl-[acyl-carrier-protein] synthase (n-C16:0), EC 2.3.1.86
   H+ + Malonyl-[acyl-carrier protein] + Myristoyl-ACP (n-C14:0ACP) → 3-Oxohexadecanoyl-[acyl-carrier protein] + Acyl carrier protein + CO2  (cytosol)
   Genes: WP_034914090.1 or WP_034943343.1 or WP_034944432.1 or WP_034946375.1

34. 3-oxoacyl-[acyl-carrier-protein] reductase (n-C16:0), EC 2.3.1.86
   3-Oxohexadecanoyl-[acyl-carrier protein] + H+ + NADPH ⇌ R-3-hydroxypalmitoyl-[acyl-carrier protein] + NADP+  (cytosol)
   Genes: WP_034914089.1 or WP_034917039.1 or WP_034945471.1 or WP_034947553.1

35. 3-hydroxyacyl-[acyl-carrier-protein] dehydratase (n-C16:0), EC 4.2.1.59
   R-3-hydroxypalmitoyl-[acyl-carrier protein] → H2O + Trans-Hexadec-2-enoyl-[acyl-carrier protein]  (cytosol)
   Genes: WP_034913884.1 or WP_034946382.1 or WP_034946398.1 or WP_034949603.1 or WP_052118331.1

36. Enoyl-[acyl-carrier-protein] reductase (NADH) (n-C16:0), EC 1.3.1.9
   H+ + NADH + Trans-Hexadec-2-enoyl-[acyl-carrier protein] → NAD+ + Palmitoyl-ACP (n-C16:0ACP)  (cytosol)

37. 3-oxoacyl-[acyl-carrier-protein] synthase (n-C18:0), EC 2.3.1.41
   H+ + Malonyl-[acyl-carrier protein] + Palmitoyl-ACP (n-C16:0ACP) → 3-Oxooctadecanoyl-[acyl-carrier protein] + Acyl carrier protein + CO2  (cytosol)
   Genes: WP_034914090.1 or WP_034943343.1 or WP_034944432.1 or WP_034946375.1

38. 3-oxoacyl-[acyl-carrier-protein] reductase (n-C18:0), EC 1.1.1.100
   3-Oxooctadecanoyl-[acyl-carrier protein] + H+ + NADPH ⇌ (R)-3-Hydroxyoctadecanoyl-[acyl-carrier protein] + NADP+  (cytosol)
   Genes: WP_034914089.1 or WP_034917039.1 or WP_034945471.1 or WP_034947553.1

39. 3-hydroxyacyl-[acyl-carrier-protein] dehydratase (n-C18:0), EC 4.2.1.61
   (R)-3-Hydroxyoctadecanoyl-[acyl-carrier protein] → H2O + Trans-octadec-2-enoyl-[acyl-carrier protein]  (cytosol)
   Genes: WP_034913884.1 or WP_034946382.1 or WP_034946398.1 or WP_034949603.1 or WP_052118331.1

40. Enoyl-[acyl-carrier-protein] reductase (NADH) (n-C18:0), EC 1.3.1.9
   H+ + NADH + Trans-octadec-2-enoyl-[acyl-carrier protein] → NAD+ + Octadecanoyl-ACP (n-C18:0ACP)  (cytosol)

41. Acyl-[acyl-carrier-protein] synthetase  (n-C14:1), EC 6.2.1.20
   Acyl carrier protein + ATP + Tetradecenoate (n-C14:1) → AMP + Diphosphate + Cis-tetradec-7-enoyl-[acyl-carrier protein] (n-C14:1)  (cytosol)
   Genes: WP_034946809.1 or (WP_004157115.1 and WP_034946809.1)

42. Fatty-acyl-ACP hydrolase, EC 3.1.2.14
   H2O + Cis-tetradec-7-enoyl-[acyl-carrier protein] (n-C14:1) → Acyl carrier protein + H+ + Tetradecenoate (n-C14:1)  (cytosol)
   Genes: WP_034950586.1

43. Acyl-[acyl-carrier-protein] synthetase  (n-C16:0), EC 6.2.1.20
   Acyl carrier protein + ATP + Hexadecanoate (n-C16:0) → AMP + Palmitoyl-ACP (n-C16:0ACP) + Diphosphate  (cytosol)
   Genes: WP_034946809.1 or (WP_004157115.1 and WP_034946809.1)

44. Fatty-acyl-ACP hydrolase, EC 3.1.2.14
   H2O + Palmitoyl-ACP (n-C16:0ACP) → Acyl carrier protein + H+ + Hexadecanoate (n-C16:0)  (cytosol)
   Genes: WP_034950586.1

45. Acyl-[acyl-carrier-protein] synthetase  (n-C16:1)
   Acyl carrier protein + ATP + Hexadecenoate (n-C16:1) → AMP + Cis-hexadec-9-enoyl-[acyl-carrier protein] (n-C16:1) + Diphosphate  (cytosol)
   Genes: WP_034946809.1 or (WP_004157115.1 and WP_034946809.1)

46. Fatty-acyl-ACP hydrolase, EC 3.1.2.14
   H2O + Cis-hexadec-9-enoyl-[acyl-carrier protein] (n-C16:1) → Acyl carrier protein + H+ + Hexadecenoate (n-C16:1)  (cytosol)
   Genes: WP_034950586.1

47. Acyl-[acyl-carrier-protein] synthetase  (n-C18:1)
   Acyl carrier protein + ATP + Octadecenoate (n-C18:1) → AMP + Cis-octadec-11-enoyl-[acyl-carrier protein] (n-C18:1) + Diphosphate  (cytosol)
   Genes: WP_034946809.1 or (WP_004157115.1 and WP_034946809.1)

48. Acyl-[acyl-carrier-protein] synthetase  (n-C18:0), EC 6.2.1.20
   Acyl carrier protein + ATP + Octadecanoate (n-C18:0) → AMP + Octadecanoyl-ACP (n-C18:0ACP) + Diphosphate  (cytosol)
   Genes: WP_004157115.1 and WP_034946809.1

49. Acyl-[acyl-carrier-protein] synthetase  (n-C12:0), EC 6.2.1.
   Acyl carrier protein + ATP + Dodecanoate (n-C12:0) → AMP + Dodecanoyl-ACP (n-C12:0ACP) + Diphosphate  (cytosol)
   Genes: WP_004157115.1 and WP_034946809.1

50. 3-oxoacyl-[acyl-carrier-protein] synthase (n-C14:0), EC 2.3.1.86
   Dodecanoyl-ACP (n-C12:0ACP) + H+ + Malonyl-[acyl-carrier protein] → 3-Oxotetradecanoyl-[acyl-carrier protein] + Acyl carrier protein + CO2  (cytosol)
   Genes: WP_034914090.1 or WP_034943343.1 or WP_034944432.1 or WP_034946375.1

51. 3-oxoacyl-[acyl-carrier-protein] reductase (n-C14:0), EC 2.3.1.86
   3-Oxotetradecanoyl-[acyl-carrier protein] + H+ + NADPH ⇌ (R)-3-Hydroxytetradecanoyl-[acyl-carrier protein] + NADP+  (cytosol)
   Genes: WP_034914089.1 or WP_034917039.1 or WP_034945471.1 or WP_034947553.1

52. 3-hydroxyacyl-[acyl-carrier-protein] dehydratase (n-C14:0), EC 4.2.1.59
   (R)-3-Hydroxytetradecanoyl-[acyl-carrier protein] → H2O + Trans-Tetradec-2-enoyl-[acyl-carrier protein]  (cytosol)
   Genes: WP_034913884.1 or WP_034946382.1 or WP_034946398.1 or WP_034949603.1 or WP_052118331.1

53. Enoyl-[acyl-carrier-protein] reductase (NADH) (n-C14:0), EC 2.3.1.-
   H+ + NADH + Trans-Tetradec-2-enoyl-[acyl-carrier protein] → Myristoyl-ACP (n-C14:0ACP) + NAD+  (cytosol)

54. Fatty-acyl-ACP hydrolase, EC 3.1.2.14
   H2O + Myristoyl-ACP (n-C14:0ACP) → Acyl carrier protein + H+ + Tetradecanoate (n-C14:0)  (cytosol)
   Genes: WP_034950586.1

55. Acyl-[acyl-carrier-protein] synthetase  (n-C10:0), EC 6.2.1.20
   Acyl carrier protein + ATP + Decanoate (n-C10:0) → AMP + Decanoyl-ACP (n-C10:0ACP) + Diphosphate  (cytosol)
   Genes: WP_004157115.1 and WP_034946809.1

56. 3-oxoacyl-[acyl-carrier-protein] synthase (n-C12:0), EC 2.3.1.86
   Decanoyl-ACP (n-C10:0ACP) + H+ + Malonyl-[acyl-carrier protein] → 3-Oxododecanoyl-[acyl-carrier protein] + Acyl carrier protein + CO2  (cytosol)
   Genes: WP_034914090.1 or WP_034943343.1 or WP_034944432.1 or WP_034946375.1

57. 3-oxoacyl-[acyl-carrier-protein] reductase (n-C12:0), EC 2.3.1.86
   3-Oxododecanoyl-[acyl-carrier protein] + H+ + NADPH ⇌ (R)-3-Hydroxydodecanoyl-[acyl-carrier protein] + NADP+  (cytosol)
   Genes: WP_034914089.1 or WP_034917039.1 or WP_034945471.1 or WP_034947553.1

58. 3-hydroxyacyl-[acyl-carrier-protein] dehydratase (n-C12:0), EC 4.2.1.59
   (R)-3-Hydroxydodecanoyl-[acyl-carrier protein] → H2O + Trans-Dodec-2-enoyl-[acyl-carrier protein]  (cytosol)
   Genes: WP_034913884.1 or WP_034946382.1 or WP_034946398.1 or WP_034949603.1 or WP_052118331.1

59. Enoyl-[acyl-carrier-protein] reductase (NADH) (n-C12:0), EC 2.3.1.-
   H+ + NADH + Trans-Dodec-2-enoyl-[acyl-carrier protein] → Dodecanoyl-ACP (n-C12:0ACP) + NAD+  (cytosol)

60. Fatty-acyl-ACP hydrolase, EC 3.1.2.21
   Dodecanoyl-ACP (n-C12:0ACP) + H2O → Acyl carrier protein + Dodecanoate (n-C12:0) + H+  (cytosol)
   Genes: WP_034950586.1

61. Acyl-[acyl-carrier-protein] synthetase  (n-C8:0), EC 6.2.1.
   Acyl carrier protein + ATP + Octanoate (n-C8:0) → AMP + Octanoyl-ACP (n-C8:0ACP) + Diphosphate  (cytosol)
   Genes: WP_004157115.1 and WP_034946809.1

62. Fatty-acyl-ACP hydrolase, EC 3.1.2.21
   H2O + Octanoyl-ACP (n-C8:0ACP) → Acyl carrier protein + H+ + Octanoate (n-C8:0)  (cytosol)
   Genes: WP_034950586.1

63. Fatty-acyl-ACP hydrolase, EC 3.1.2.21
   Decanoyl-ACP (n-C10:0ACP) + H2O → Acyl carrier protein + Decanoate (n-C10:0) + H+  (cytosol)
   Genes: WP_034950586.1

64. Enoyl-[acyl-carrier-protein] reductase (NADPH) (n-C4:0), EC 2.3.1.86
   But-2-enoyl-[acyl-carrier protein] + H+ + NADPH → Butyryl-ACP (n-C4:0ACP) + NADP+  (cytosol)

65. D-alanine-D-alanine ligase (reversible), EC 6.3.2.4
   2 D-Alanine + ATP ⇌ ADP + D-Alanyl-D-alanine + H+ + Phosphate  (cytosol)
   Genes: WP_034945807.1

66. UDP-N-acetylmuramoyl-L-alanyl-D-glutamyl-meso-2,6-diaminopimeloyl-D-alanyl-D-alanine synthetase, EC 6.3.2.10
   D-Alanyl-D-alanine + ATP + UDP-N-acetylmuramoyl-L-alanyl-D-gamma-glutamyl-meso-2,6-diaminopimelate → ADP + H+ + Phosphate + UDP-N-acetylmuramoyl-L-alanyl-D-glutamyl-meso-2,6-diaminopimeloyl-D-alanyl-D-alanine  (cytosol)
   Genes: WP_034945803.1

67. Phospho-N-acetylmuramoyl-pentapeptide-transferase (meso-2,6-diaminopimelate), EC 2.7.8.13
   Undecaprenyl phosphate + UDP-N-acetylmuramoyl-L-alanyl-D-glutamyl-meso-2,6-diaminopimeloyl-D-alanyl-D-alanine → Undecaprenyl-diphospho-N-acetylmuramoyl-L-alanyl-D-glutamyl-meso-2,6-diaminopimeloyl-D-alanyl-D-alanine + UMP  (cytosol)
   Genes: WP_034912253.1

68. UDP-N-acetylglucosamine-N-acetylmuramyl-(pentapeptide)pyrophosphoryl-undecaprenol N-acetylglucosamine transferase, EC 2.4.1.227
   UDP-N-acetyl-D-glucosamine + Undecaprenyl-diphospho-N-acetylmuramoyl-L-alanyl-D-glutamyl-meso-2,6-diaminopimeloyl-D-alanyl-D-alanine → H+ + Undecaprenyl-diphospho-N-acetylmuramoyl-(N-acetylglucosamine)-L-ala-D-glu-meso-2,6-diaminopimeloyl-D-ala-D-ala + UDP  (cytosol)
   Genes: WP_034945805.1

69. Ethanolamine ammonia-lyase, EC 4.3.1.7
   Ethanolamine → Acetaldehyde + Ammonium  (cytosol)

70. Fatty-acid-CoA ligase (decanoate transport via vectoral Co-A coupling)
   ATP [cytosol] + CoA [cytosol] + Decanoate (n-C10:0) [periplasm] + H+ [periplasm] → AMP [cytosol] + Decanoyl-CoA (n-C10:0CoA) [cytosol] + H+ [cytosol] + Diphosphate [cytosol]
   Genes: WP_034944801.1

71. Fatty-acid-CoA thioesterase (decanoate), EC 3.1.2.2
   Decanoyl-CoA (n-C10:0CoA) + H2O → CoA + Decanoate (n-C10:0) + H+  (cytosol)
   Genes: WP_034946303.1

72. Fatty-acid-CoA ligase (dodecanoate transport via vectoral Co-A coupling)
   ATP [cytosol] + CoA [cytosol] + Dodecanoate (n-C12:0) [periplasm] + H+ [periplasm] → AMP [cytosol] + Dodecanoyl-CoA (n-C12:0CoA) [cytosol] + H+ [cytosol] + Diphosphate [cytosol]
   Genes: WP_034944801.1

73. Fatty-acid-CoA thioesterase (dodecanoate), EC 3.1.2.2
   Dodecanoyl-CoA (n-C12:0CoA) + H2O → CoA + Dodecanoate (n-C12:0) + H+  (cytosol)
   Genes: WP_034946303.1

74. Fatty-acid-CoA ligase (tetradecanoate transport via vectoral Co-A coupling)
   ATP [cytosol] + CoA [cytosol] + H+ [periplasm] + Tetradecanoate (n-C14:0) [periplasm] → AMP [cytosol] + H+ [cytosol] + Diphosphate [cytosol] + Tetradecanoyl-CoA (n-C14:0CoA) [cytosol]
   Genes: WP_034944801.1

75. Fatty-acid-CoA thioesterase (tetradecanoate), EC 3.1.2.2
   H2O + Tetradecanoyl-CoA (n-C14:0CoA) → CoA + H+ + Tetradecanoate (n-C14:0)  (cytosol)
   Genes: WP_034919181.1 or WP_034946303.1

76. Fatty-acid-CoA ligase (tetradecenoate transport via vectoral Co-A coupling)
   ATP [cytosol] + CoA [cytosol] + H+ [periplasm] + Tetradecenoate (n-C14:1) [periplasm] → AMP [cytosol] + H+ [cytosol] + Diphosphate [cytosol] + Tetradecenoyl-CoA (n-C14:1CoA) [cytosol]
   Genes: WP_034944801.1

77. Fatty-acid-CoA thioesterase (tetradecenoate)
   H2O + Tetradecenoyl-CoA (n-C14:1CoA) → CoA + H+ + Tetradecenoate (n-C14:1)  (cytosol)
   Genes: WP_034946303.1

78. Fatty-acid-CoA ligase (hexadecanoate transport via vectoral Co-A coupling)
   ATP [cytosol] + CoA [cytosol] + H+ [periplasm] + Hexadecanoate (n-C16:0) [periplasm] → AMP [cytosol] + H+ [cytosol] + Palmitoyl-CoA (n-C16:0CoA) [cytosol] + Diphosphate [cytosol]
   Genes: WP_034944801.1

79. Fatty-acid-CoA thioesterase (hexadecanoate), EC 3.1.2.22
   H2O + Palmitoyl-CoA (n-C16:0CoA) → CoA + H+ + Hexadecanoate (n-C16:0)  (cytosol)
   Genes: WP_034919181.1 or WP_034946303.1

80. Fatty-acid-CoA ligase (hexadecenoate transport via vectoral Co-A coupling)
   ATP [cytosol] + CoA [cytosol] + H+ [periplasm] + Hexadecenoate (n-C16:1) [periplasm] → AMP [cytosol] + H+ [cytosol] + Hexadecenoyl-CoA (n-C16:1CoA) [cytosol] + Diphosphate [cytosol]
   Genes: WP_034944801.1

81. Fatty-acid-CoA thioesterase (hexadecenoate)
   H2O + Hexadecenoyl-CoA (n-C16:1CoA) → CoA + H+ + Hexadecenoate (n-C16:1)  (cytosol)
   Genes: WP_034919181.1 or WP_034946303.1

82. Fatty-acid-CoA ligase (octadecanoate transport via vectoral Co-A coupling)
   ATP [cytosol] + CoA [cytosol] + H+ [periplasm] + Octadecanoate (n-C18:0) [periplasm] → AMP [cytosol] + H+ [cytosol] + Diphosphate [cytosol] + Stearoyl-CoA (n-C18:0CoA) [cytosol]
   Genes: WP_034944801.1

83. Fatty-acid-CoA thioesterase (octadecanoate), EC 3.1.2.2
   H2O + Stearoyl-CoA (n-C18:0CoA) → CoA + H+ + Octadecanoate (n-C18:0)  (cytosol)
   Genes: WP_034946303.1

84. Fatty-acid-CoA ligase (octadecenoate transport via vectoral Co-A coupling)
   ATP [cytosol] + CoA [cytosol] + H+ [periplasm] + Octadecenoate (n-C18:1) [periplasm] → AMP [cytosol] + H+ [cytosol] + Octadecenoyl-CoA (n-C18:1CoA) [cytosol] + Diphosphate [cytosol]
   Genes: WP_034944801.1

85. Fatty-acid-CoA thioesterase (octadecenoate)
   H2O + Octadecenoyl-CoA (n-C18:1CoA) → CoA + H+ + Octadecenoate (n-C18:1)  (cytosol)
   Genes: WP_034946303.1

86. Fatty-acid-CoA ligase (hexanoate transport via vectoral Co-A coupling)
   ATP [cytosol] + CoA [cytosol] + H+ [periplasm] + Hexanoate (n-C6:0) [periplasm] → AMP [cytosol] + H+ [cytosol] + Hexanoyl-CoA (n-C6:0CoA) [cytosol] + Diphosphate [cytosol]
   Genes: WP_034944801.1

87. Fatty-acid-CoA thioesterase (hexanoate)
   H2O + Hexanoyl-CoA (n-C6:0CoA) → CoA + H+ + Hexanoate (n-C6:0)  (cytosol)
   Genes: WP_034946303.1

88. Fatty-acid-CoA ligase (octanoate transport via vectoral Co-A coupling)
   ATP [cytosol] + CoA [cytosol] + H+ [periplasm] + Octanoate (n-C8:0) [periplasm] → AMP [cytosol] + H+ [cytosol] + Octanoyl-CoA (n-C8:0CoA) [cytosol] + Diphosphate [cytosol]
   Genes: WP_034944801.1

89. Fatty-acid-CoA thioesterase (octanoate)
   H2O + Octanoyl-CoA (n-C8:0CoA) → CoA + H+ + Octanoate (n-C8:0)  (cytosol)
   Genes: WP_034946303.1

90. Glucosamine-1-phosphate N-acetyltransferase, EC 2.3.1.157
   Acetyl-CoA + D-Glucosamine 1-phosphate → N-Acetyl-D-glucosamine 1-phosphate + CoA + H+  (cytosol)
   Genes: WP_034945385.1

91. UDP-N-acetylglucosamine diphosphorylase, EC 2.7.7.23
   N-Acetyl-D-glucosamine 1-phosphate + H+ + UTP → Diphosphate + UDP-N-acetyl-D-glucosamine  (cytosol)
   Genes: WP_034945385.1

92. UDP-N-acetylglucosamine:undecaprenylphosphate N-acetylglucosamine -1-phosphate transferase
   UDP-N-acetyl-D-glucosamine + Undecaprenyl phosphate → UMP + Undecaprenyl diphospho N-acetyl-glucosamine  (cytosol)
   Genes: WP_034948606.1

93. UDP-N-acetyl-D-mannosaminuronic acid transferase, EC 2.4.1.180
   UDP-N-acetyl-D-mannosaminouronate + Undecaprenyl diphospho N-acetyl-glucosamine → H+ + UDP + Undecaprenyl-diphospho-N-acetylglucosamine-N-acetylmannosaminuronate  (cytosol)
   Genes: WP_034948581.1

94. DTDP-N-4-acetamido-4,6-dideoxy-D-galactose transferase, EC 2.4.1.325
   DTDP-4-acetamido-4,6-dideoxy-D-galactose + Undecaprenyl-diphospho-N-acetylglucosamine-N-acetylmannosaminuronate → DTDP + H+ + Undecaprenyl-diphospho N-acetylglucosamine-N-acetylmannosaminuronate-N-acetamido-4,6-dideoxy-D-galactose  (cytosol)
   Genes: WP_034948584.1 or WP_034948587.1

95. UDP-N-acetylglucosamine 2-epimerase, EC 5.1.3.14
   UDP-N-acetyl-D-glucosamine ⇌ UDP-N-acetyl-D-mannosamine  (cytosol)
   Genes: WP_034948600.1

96. UDP-N-acetyl-D-mannosamine oxidoreductase, EC 1.1.1.336
   H2O + 2 NAD+ + UDP-N-acetyl-D-mannosamine → 3 H+ + 2 NADH + UDP-N-acetyl-D-mannosaminouronate  (cytosol)
   Genes: WP_034948598.1

97. UDP-N-acetylglucosamine 1-carboxyvinyltransferase, EC 2.5.1.7
   Phosphoenolpyruvate + UDP-N-acetyl-D-glucosamine → Phosphate + UDP-N-acetyl-3-O-(1-carboxyvinyl)-D-glucosamine  (cytosol)
   Genes: WP_034917279.1

98. UDP-N-acetylenolpyruvoylglucosamine reductase, EC 1.3.1.98
   H+ + NADPH + UDP-N-acetyl-3-O-(1-carboxyvinyl)-D-glucosamine → NADP+ + UDP-N-acetylmuramate  (cytosol)
   Genes: WP_034950985.1

99. UDP-N-acetylmuramoyl-L-alanine synthetase, EC 6.3.2.8
   L-Alanine + ATP + UDP-N-acetylmuramate → ADP + H+ + Phosphate + UDP-N-acetylmuramoyl-L-alanine  (cytosol)
   Genes: WP_034912259.1

100. UDP-N-acetylmuramoyl-L-alanyl-D-glutamate synthetase, EC 6.3.2.9
   ATP + D-Glutamate + UDP-N-acetylmuramoyl-L-alanine → ADP + H+ + Phosphate + UDP-N-acetylmuramoyl-L-alanyl-D-glutamate  (cytosol)
   Genes: WP_034912254.1

101. UDP-N-acetylmuramoyl-L-alanyl-D-glutamyl-meso-2,6-diaminopimelate synthetase, EC 6.3.2.13
   Meso-2,6-Diaminoheptanedioate + ATP + UDP-N-acetylmuramoyl-L-alanyl-D-glutamate → ADP + H+ + Phosphate + UDP-N-acetylmuramoyl-L-alanyl-D-gamma-glutamyl-meso-2,6-diaminopimelate  (cytosol)
   Genes: WP_034912249.1

102. Glucose-1-phosphate thymidylyltransferase, EC 2.7.7.24
   DTTP + D-Glucose 1-phosphate + H+ → DTDPglucose + Diphosphate  (cytosol)
   Genes: WP_034918973.1 or WP_034943055.1

103. DTDPglucose 4,6-dehydratase, EC 4.2.1.46
   DTDPglucose → DTDP-4-dehydro-6-deoxy-D-glucose + H2O  (cytosol)
   Genes: WP_034943053.1 or WP_034946152.1

104. DTDP-4-amino-4,6-dideoxy-D-glucose transaminase, EC 2.6.1.59
   DTDP-4-dehydro-6-deoxy-D-glucose + L-Glutamate → 2-Oxoglutarate + DTDP-4-amino-4,6-dideoxy-D-galactose  (cytosol)
   Genes: WP_034948592.1

105. DTDP-4-amino-4,6-dideoxy-D-glucose acetyltransferase, EC 2.3.1.210
   Acetyl-CoA + DTDP-4-amino-4,6-dideoxy-D-galactose → CoA + DTDP-4-acetamido-4,6-dideoxy-D-galactose + H+  (cytosol)
   Genes: WP_034948595.1

106. DTDP-4-dehydrorhamnose 3,5-epimerase, EC 5.1.3.13
   DTDP-4-dehydro-6-deoxy-D-glucose → DTDP-4-dehydro-6-deoxy-L-mannose  (cytosol)
   Genes: WP_034943057.1

107. DTDP-4-dehydrorhamnose reductase, EC 1.1.1.133
   DTDP-4-dehydro-6-deoxy-L-mannose + H+ + NADPH → DTDP-L-rhamnose + NADP+  (cytosol)
   Genes: WP_034915868.1

108. UTP-glucose-1-phosphate uridylyltransferase (irreversible), EC 2.7.7.9
   D-Glucose 1-phosphate + H+ + UTP → Diphosphate + UDPglucose  (cytosol)
   Genes: WP_034915196.1 or WP_034915875.1

109. UDPglucose 6-dehydrogenase, EC 1.1.1.22
   H2O + 2 NAD+ + UDPglucose → 3 H+ + 2 NADH + UDP-D-glucuronate  (cytosol)
   Genes: WP_034915193.1

110. Glutamine-fructose-6-phosphate transaminase, EC 2.6.1.16
   D-Fructose 6-phosphate + L-Glutamine → D-Glucosamine 6-phosphate + L-Glutamate  (cytosol)
   Genes: WP_034945123.1 or WP_034945382.1 or WP_034948771.1

111. Phosphoglucosamine mutase, EC 5.4.2.10
   D-Glucosamine 1-phosphate ⇌ D-Glucosamine 6-phosphate  (cytosol)
   Genes: WP_034943697.1

112. Glutamate racemase, EC 5.1.1.3
   D-Glutamate ⇌ L-Glutamate  (cytosol)
   Genes: WP_034943261.1

113. Myo-inositol 1-phosphatase, EC 3.1.3.25
   H2O + 1D-myo-Inositol 1-phosphate → Myo-Inositol + Phosphate  (cytosol)
   Genes: WP_034916390.1

114. Phospholipase A (phosphatidylglycerol)
   H2O + 0.02 Phosphatidylglycerol (Ecoli) → H+ + 0.36 Hexadecanoate (n-C16:0) + 0.07 Hexadecenoate (n-C16:1) + 0.5 Octadecenoate (n-C18:1) + 0.02 Tetradecanoate (n-C14:0) + 0.05 Tetradecenoate (n-C14:1) + 0.02 Acyl-glycerophosphoglycerol (E.coli)  (cytosol)
   Genes: WP_034918652.1

115. Lysophospholipase L (acyl-glycerophosphoglycerol)
   H2O + 0.02 Acyl-glycerophosphoglycerol (E.coli) → Glycerophosphoglycerol + H+ + 0.36 Hexadecanoate (n-C16:0) + 0.07 Hexadecenoate (n-C16:1) + 0.5 Octadecenoate (n-C18:1) + 0.02 Tetradecanoate (n-C14:0) + 0.05 Tetradecenoate (n-C14:1)  (cytosol)
   Genes: WP_034949456.1

116. Phosphlipase A (phosphatidylethanolamine)
   H2O + 0.02 Phosphatidylethanolamine (ecoli) → H+ + 0.36 Hexadecanoate (n-C16:0) + 0.07 Hexadecenoate (n-C16:1) + 0.5 Octadecenoate (n-C18:1) + 0.02 Tetradecanoate (n-C14:0) + 0.05 Tetradecenoate (n-C14:1) + 0.02 Acyl-glycerophosphoethanolamine (E.coli)  (cytosol)
   Genes: WP_034918652.1

117. Lysophospholipase L (acyl-glycerophosphoethanolamine)
   H2O + 0.02 Acyl-glycerophosphoethanolamine (E.coli) → Sn-Glycero-3-phosphoethanolamine + H+ + 0.36 Hexadecanoate (n-C16:0) + 0.07 Hexadecenoate (n-C16:1) + 0.5 Octadecenoate (n-C18:1) + 0.02 Tetradecanoate (n-C14:0) + 0.05 Tetradecenoate (n-C14:1)  (cytosol)
   Genes: WP_034949456.1

118. Undecaprenyl-diphosphatase
   H2O + Undecaprenyl diphosphate → H+ + Phosphate + Undecaprenyl phosphate  (cytosol)
   Genes: WP_034913712.1 or WP_034917092.1 or WP_034949085.1

119. Undecaprenyl-diphosphatase (periplasm)
   H2O + Undecaprenyl diphosphate → H+ + Phosphate + Undecaprenyl phosphate  (periplasm)
   Genes: WP_034913712.1 or WP_034917092.1 or WP_034949085.1

120. GDP-mannose phyrophosphatase, EC 3.6.1.21
   GDP-D-mannose + H2O → GMP + 2 H+ + D-Mannose 1-phosphate  (cytosol)
   Genes: WP_034943905.1

121. Mannose-1-phosphate guanylyltransferase (GDP), EC 2.7.7.22
   GDP + H+ + D-Mannose 1-phosphate → GDP-D-mannose + Phosphate  (cytosol)
   Genes: WP_034913147.1

Subsystem: Cell Envelope Biosynthesis